Organism: Leifsonia shinshuensis. Proteins placed by automatic annotation (unreviewed entries).

Sub-pathway: ppGpp from GTP
Step 1 of 2: GTP diphosphokinase (EC 2.7.6.5). Genes: HNR13_002159 (A0A7G6Y6F1)
  GTP + ATP = guanosine 3'-diphosphate 5'-triphosphate + AMP [RHEA:22088]

Pathway: ppGpp biosynthesis (purine metabolism) in Leifsonia shinshuensis.
